Pathway: Alanine, aspartate and glutamate metabolism - Enterococcus mundtii
KEGG pathway emu00250
Organism: Enterococcus mundtii (Prokaryotes > Bacteria > Bacilli > Enterococcus)
Genes are placed on KEGG's reference pathway by orthology. The organism may not use every step.
Class: Metabolism > Amino acid metabolism

## Reactions
- Succinate semialdehyde => Succinate. Succinate semialdehyde + NAD+ + H2O <=> Succinate + NADH + H+ (R00713, EC 1.2.1.16). Catalysed by succinate-semialdehyde dehydrogenase / glutarate-semialdehyde dehydrogenase: EMQU_0262.
- Succinate semialdehyde => Succinate. Succinate semialdehyde + NADP+ + H2O <=> Succinate + NADPH + H+ (R00714, EC 1.2.1.16, 1.2.1.79). Catalysed by succinate-semialdehyde dehydrogenase / glutarate-semialdehyde dehydrogenase: EMQU_0262.
- L-Glutamate <=> Ammonia + 2-Oxoglutarate. L-Glutamate + NADP+ + H2O <=> 2-Oxoglutarate + Ammonia + NADPH + H+ (R00248, EC 1.4.1.4). Catalysed by glutamate dehydrogenase (NADP+): gdhA (EMQU_1769).
- L-Glutamate => L-Glutamine. ATP + L-Glutamate + Ammonia <=> ADP + Orthophosphate + L-Glutamine (R00253, EC 6.3.1.2). Catalysed by glutamine synthetase: EMQU_0712.
- L-Glutamine => Ammonia + L-Glutamate. L-Glutamine + H2O <=> L-Glutamate + Ammonia (R00256, EC 3.5.1.2, 6.3.5.5). Catalysed by carbamoyl-phosphate synthase large subunit: carB (EMQU_1341); carbamoyl-phosphate synthase small subunit: carA (EMQU_1340); phosphoribosylformylglycinamidine synthase subunit PurQ / glutaminase: EMQU_1168.
- L-Glutamine => Carbamoyl phosphate. 2 ATP + L-Glutamine + HCO3- + H2O <=> 2 ADP + Orthophosphate + L-Glutamate + Carbamoyl phosphate (R00575, EC 6.3.5.5). Catalysed by carbamoyl-phosphate synthase large subunit: carB; carbamoyl-phosphate synthase small subunit: carA.
- L-Glutamine => D-Glucosamine 6-phosphate. L-Glutamine + D-Fructose 6-phosphate <=> L-Glutamate + D-Glucosamine 6-phosphate (R00768, EC 2.6.1.16). Catalysed by glutamine---fructose-6-phosphate transaminase (isomerizing): glmS (EMQU_1621).
- L-Glutamine => 5-Phosphoribosylamine. 5-Phosphoribosylamine + Diphosphate + L-Glutamate <=> L-Glutamine + 5-Phospho-alpha-D-ribose 1-diphosphate + H2O (R01072, EC 2.4.2.14). Catalysed by amidophosphoribosyltransferase: EMQU_1170.
- L-Alanine <=> Pyruvate. L-Alanine + 2-Oxoglutarate <=> Pyruvate + L-Glutamate (R00258, EC 2.6.1.2). Catalysed by alanine-synthesizing transaminase: EMQU_1144.
- Pyruvate => L-Alanine. L-Alanine + NAD+ + H2O <=> Pyruvate + Ammonia + NADH + H+ (R00396, EC 1.4.1.1). Catalysed by alanine dehydrogenase: EMQU_2450.
- L-Asparagine => L-Aspartate. L-Asparagine + H2O <=> L-Aspartate + Ammonia (R00485, EC 3.5.1.1). Catalysed by L-asparaginase: EMQU_0688.
- L-Aspartate <=> D-Aspartate (R00491, EC 5.1.1.13). Catalysed by aspartate racemase: racX (EMQU_1640).
- L-Aspartate <=> L-Asparagine. ATP + L-Aspartate + L-Glutamine + H2O <=> AMP + Diphosphate + L-Asparagine + L-Glutamate (R00578, EC 6.3.5.4). Catalysed by asparagine synthase (glutamine-hydrolysing): asnB (EMQU_1748).
- L-Asparagine => 2-Oxosuccinamate. L-Asparagine + 2-Oxo acid <=> 2-Oxosuccinamate + L-Amino acid (R01346, EC 2.6.1.14). Catalysed by asparagine---oxo-acid transaminase: EMQU_1899.
- L-Aspartate => N6-(1,2-Dicarboxyethyl)-AMP. GTP + IMP + L-Aspartate <=> GDP + Orthophosphate + N6-(1,2-Dicarboxyethyl)-AMP (R01135, EC 6.3.4.4). Catalysed by adenylosuccinate synthase: EMQU_0013.
- N6-(1,2-Dicarboxyethyl)-AMP => Fumarate. N6-(1,2-Dicarboxyethyl)-AMP <=> Fumarate + AMP (R01083, EC 4.3.2.2). Catalysed by adenylosuccinate lyase: EMQU_1164.
- L-Aspartate => N-Carbamoyl-L-aspartate. Carbamoyl phosphate + L-Aspartate <=> Orthophosphate + N-Carbamoyl-L-aspartate (R01397, EC 2.1.3.2). Catalysed by aspartate carbamoyltransferase catalytic subunit: pyrB (EMQU_1338).
- L-Aspartate => N-(L-Arginino)succinate. ATP + L-Citrulline + L-Aspartate <=> AMP + Diphosphate + N-(L-Arginino)succinate (R01954, EC 6.3.4.5). Catalysed by argininosuccinate synthase: EMQU_2823.
- N-(L-Arginino)succinate => Fumarate. N-(L-Arginino)succinate <=> Fumarate + L-Arginine (R01086, EC 4.3.2.1). Catalysed by argininosuccinate lyase: purB (EMQU_2824).

## Compounds on the reference map, across all species
Ammonia; Pyruvate; L-Glutamate; 2-Oxoglutarate; Oxaloacetate; L-Alanine; Succinate; L-Aspartate; L-Glutamine; Fumarate; L-Asparagine; Citrate; Carbamoyl phosphate; Succinate semialdehyde; 4-Aminobutanoate; D-Glucosamine 6-phosphate; D-Aspartate; N-Carbamoyl-L-aspartate; 2-Oxoglutaramate; N-Acetyl-L-aspartate; 2-Oxosuccinamate; 5-Phosphoribosylamine; N-(L-Arginino)succinate; N6-(1,2-Dicarboxyethyl)-AMP; (S)-1-Pyrroline-5-carboxylate; N-Acetylaspartylglutamate; beta-Citryl-L-glutamate; N-Acetylaspartylglutamylglutamate

## Related pathways
- Glycolysis / Gluconeogenesis; Citrate cycle (TCA cycle); Arginine biosynthesis; Purine metabolism; Pyrimidine metabolism; Glycine, serine and threonine metabolism; Monobactam biosynthesis; Lysine biosynthesis; Arginine and proline metabolism; Cyanoamino acid metabolism; D-Amino acid metabolism; Glutathione metabolism; Amino sugar and nucleotide sugar metabolism; Pyruvate metabolism; Glyoxylate and dicarboxylate metabolism; Butanoate metabolism; C5-Branched dibasic acid metabolism; Nicotinate and nicotinamide metabolism; Pantothenate and CoA biosynthesis; Porphyrin metabolism; Nitrogen metabolism
